Organism: Pyronema omphalodes CBS 100304. Proteins placed by automatic annotation (unreviewed entries).

Sub-pathway: L-valine from pyruvate
Step 1 of 4: acetolactate synthase (EC 2.2.1.6). Genes: PCON_01248 (U4KTQ3)
  2 pyruvate + H(+) = (2S)-2-acetolactate + CO2 [RHEA:25249]
Step 2 of 4: ketol-acid reductoisomerase (NADP(+)) (EC 1.1.1.86); ketol-acid reductoisomerase [NAD(P)(+)] (EC 1.1.1.383). Genes: PCON_02256 (U4LWQ6)
  (2R)-2,3-dihydroxy-3-methylbutanoate + NADP(+) = (2S)-2-acetolactate + NADPH + H(+) [RHEA:22068]
  (2R,3R)-2,3-dihydroxy-3-methylpentanoate + NADP(+) = (S)-2-ethyl-2-hydroxy-3-oxobutanoate + NADPH + H(+) [RHEA:13493]
Step 3 of 4: dihydroxy-acid dehydratase (EC 4.2.1.9). Genes: PCON_02292 (U4KY15), PCON_10994 (U4L3T3)
  (2R,3R)-2,3-dihydroxy-3-methylpentanoate = (S)-3-methyl-2-oxopentanoate + H2O [RHEA:27694]
  (2R)-2,3-dihydroxy-3-methylbutanoate = 3-methyl-2-oxobutanoate + H2O [RHEA:24809]

Not placed at a step:
Other members. Genes: PCON_02420 (U4KTV0)

Pathway: L-valine biosynthesis (amino-acid biosynthesis) in Pyronema omphalodes CBS 100304.
